L-histidine degradation into L-glutamate in Cellulosimicrobium protaetiae

Class: Amino-acid degradation. Proteins placed by automatic annotation (unreviewed entries).

Sub-pathway: N-formimidoyl-L-glutamate from L-histidine
Step 1 of 3: histidine ammonia-lyase (EC 4.3.1.3). Genes: hutH (FIC82_003280, A0A6M5UFG7)
  L-histidine = trans-urocanate + NH4(+) [RHEA:21232]
Step 2 of 3: urocanate hydratase (EC 4.2.1.49). Genes: hutU (FIC82_003285, A0A6M5UAV9)
  4-imidazolone-5-propanoate = trans-urocanate + H2O [RHEA:13101]
Step 3 of 3: imidazolonepropionase (EC 3.5.2.7). Genes: hutI (FIC82_003290, A0A6M5UDE6)
  4-imidazolone-5-propanoate + H2O = N-formimidoyl-L-glutamate [RHEA:23660]
